Organism: Smittium angustum. Proteins placed by automatic annotation (unreviewed entries).

Sub-pathway: acetoacetate and fumarate from L-phenylalanine
Step 6 of 6: fumarylacetoacetase (EC 3.7.1.2). Genes: BB558_002233 (A0A2U1J9B3)
  4-fumarylacetoacetate + H2O = acetoacetate + fumarate + H(+) [RHEA:10244]

Not placed at a step:
Other members. Genes: BB558_004084 (A0A2U1J4E6), BB558_003110 (A0A2U1J6Z7), BB558_000775 (A0A2U1JDJ8)

Pathway: L-phenylalanine degradation (amino-acid degradation) in Smittium angustum.
